Organism: Hydrogenophaga pseudoflava. Proteins placed by automatic annotation (unreviewed entries).

Other members. Genes: nasD (HPF_18270, A0A4P6X483)

Pathway: nitrate reduction (assimilation) (nitrogen metabolism) in Hydrogenophaga pseudoflava.
